Pantothenate and CoA biosynthesis - Pendulispora albinea
KEGG pathway palj00770
Organism: Pendulispora albinea (Prokaryotes > Bacteria > Myxococcota > Pendulispora)
Genes are placed on KEGG's reference pathway by orthology. The organism may not use every step.
Only part of this genome's gene assignments is listed here.
Class: Metabolism > Metabolism of cofactors and vitamins

[Pantothenate biosynthesis, valine/L-aspartate => pantothenate (module M00119, partly present)]
(1) L-Valine <=> 3-Methyl-2-oxobutanoic acid. L-Valine + 2-Oxoglutarate <=> 3-Methyl-2-oxobutanoic acid + L-Glutamate (R01214, EC 2.6.1.42). Catalysed by branched-chain amino acid aminotransferase: LZC94_29210.
(2) 3-Methyl-2-oxobutanoic acid => 2-Dehydropantoate. 5,10-Methylenetetrahydrofolate + 3-Methyl-2-oxobutanoic acid + H2O <=> Tetrahydrofolate + 2-Dehydropantoate (R01226, EC 2.1.2.11). Catalysed by 3-methyl-2-oxobutanoate hydroxymethyltransferase: panB (LZC94_20890).
(3) 2-Dehydropantoate <=> (R)-Pantoate. Reaction R02472.
(4) New starting compound: L-Aspartate => beta-Alanine. Reaction R00489.
(5) (R)-Pantoate + beta-Alanine => Pantothenate. ATP + (R)-Pantoate + beta-Alanine <=> AMP + Diphosphate + Pantothenate (R02473, EC 6.3.2.1). Catalysed by pantoate--beta-alanine ligase: panC (LZC94_16395).

[Further reactions]
Pantetheine 4'-phosphate <=> Dephospho-CoA. ATP + Pantetheine 4'-phosphate <=> Diphosphate + Dephospho-CoA (R03035, EC 2.7.7.3). Catalysed by pantetheine-phosphate adenylyltransferase: coaD (LZC94_48130).
Dephospho-CoA => CoA. ATP + Dephospho-CoA <=> ADP + CoA (R00130, EC 2.7.1.24). Catalysed by dephospho-CoA kinase: coaE (LZC94_18635).
3-Aminopropanal => beta-Alanine. 3-Aminopropanal + NAD+ + H2O <=> beta-Alanine + NADH + H+ (R00904, EC 1.2.1.3). Catalysed by aldehyde dehydrogenase (NAD+): LZC94_26545.
Pantetheine 4'-phosphate <=> Dephospho-CoA. Dephospho-CoA + H2O <=> Pantetheine 4'-phosphate + AMP (R03036, EC 3.6.1.9). Catalysed by nucleoside triphosphate diphosphatase: mazG (LZC94_24210).
CoA + Apo-[acyl-carrier protein] => Acyl-carrier protein + Adenosine 3',5'-bisphosphate. CoA + Apo-[acyl-carrier protein] <=> Adenosine 3',5'-bisphosphate + Acyl-carrier protein (R01625, EC 2.7.8.7). Catalysed by holo-[acyl-carrier protein] synthase: acpS (LZC94_13520).
Pyruvate => (S)-2-Acetolactate. (S)-2-Acetolactate + CO2 <=> 2 Pyruvate (R00226, EC 2.2.1.6). Catalysed by acetolactate synthase I/II/III large subunit: LZC94_21905; acetolactate synthase I/III small subunit: ilvN (LZC94_16495).
5,6-Dihydrouracil <=> Uracil. 5,6-Dihydrouracil + NAD+ <=> Uracil + NADH + H+ (R00977, EC 1.3.1.1). Catalysed by dihydropyrimidine dehydrogenase (NAD+) subunit PreA: preA (LZC94_20875).
5,6-Dihydrouracil => 3-Ureidopropionate. 5,6-Dihydrouracil + H2O <=> 3-Ureidopropionate (R02269, EC 3.5.2.2). Catalysed by dihydropyrimidinase: hydA (LZC94_20865).

[Modules complete in this genome]
Valine/isoleucine biosynthesis, pyruvate => valine / 2-oxobutanoate => isoleucine (M00019)
Pyrimidine degradation, uracil => beta-alanine, thymine => 3-aminoisobutanoate (M00046)
Coenzyme A biosynthesis, pantothenate => CoA (M00120)
